One subsystem of EMBL GEMs Nitrosomonas nitrosa Nm146, a genome-scale metabolic model of Nitrosomonas nitrosa Nm146: 23 reactions and 22 genes.
The model file names no subsystems; reactions are grouped by the subsystem or pathway that their identifiers have in BiGG, VMH, KEGG or MetaCyc, so a group may be only a fragment of its pathway.

1. Adenylosuccinate synthase, EC 6.3.4.4
   L-Aspartate + GTP + IMP -> N6-(1,2-Dicarboxyethyl)-AMP + GDP + 2 H+ + Phosphate  (cytosol)
   Genes: WP_090665629.1

2. Adenylsuccinate lyase, EC 4.3.2.2
   N6-(1,2-Dicarboxyethyl)-AMP <-> AMP + Fumarate  (cytosol)
   Genes: WP_090666118.1

3. Adenylosuccinate lyase, EC 4.3.2.2
   (S)-2-[5-Amino-1-(5-phospho-D-ribosyl)imidazole-4-carboxamido]succinate <-> 5-Amino-1-(5-Phospho-D-ribosyl)imidazole-4-carboxamide + Fumarate  (cytosol)
   Genes: WP_090666118.1

4. Phosphoribosylaminoimidazolecarboxamide formyltransferase, EC 2.1.2.3
   10-Formyltetrahydrofolate + 5-Amino-1-(5-Phospho-D-ribosyl)imidazole-4-carboxamide <-> 5-Formamido-1-(5-phospho-D-ribosyl)imidazole-4-carboxamide + 5,6,7,8-Tetrahydrofolate  (cytosol)
   Genes: WP_090666454.1

5. IMP cyclohydrolase, EC 3.5.4.10
   H2O + IMP <-> 5-Formamido-1-(5-phospho-D-ribosyl)imidazole-4-carboxamide  (cytosol)
   Genes: WP_090666454.1

6. Phosphoribosylglycinamide formyltransferase, EC 2.1.2.2
   10-Formyltetrahydrofolate + N1-(5-Phospho-D-ribosyl)glycinamide <-> N2-Formyl-N1-(5-phospho-D-ribosyl)glycinamide + H+ + 5,6,7,8-Tetrahydrofolate  (cytosol)
   Genes: WP_090672564.1

7. Phosphoribosylformylglycinamidine synthase, EC 6.3.5.3
   ATP + N2-Formyl-N1-(5-phospho-D-ribosyl)glycinamide + L-Glutamine + H2O -> ADP + 2-(Formamido)-N1-(5-phospho-D-ribosyl)acetamidine + L-Glutamate + H+ + Phosphate  (cytosol)
   Genes: WP_090668361.1

8. Phosphoribosylaminoimidazole synthase, EC 6.3.3.1
   ATP + 2-(Formamido)-N1-(5-phospho-D-ribosyl)acetamidine -> ADP + 5-amino-1-(5-phospho-D-ribosyl)imidazole + 2 H+ + Phosphate  (cytosol)
   Genes: WP_090672567.1

9. Aspartate carbamoyltransferase, EC 2.1.3.2
   L-Aspartate + Carbamoyl phosphate -> N-Carbamoyl-L-aspartate + H+ + Phosphate  (cytosol)
   Genes: WP_090671754.1

10. Dihydroorotase, EC 3.5.2.3
   (S)-Dihydroorotate + H2O <-> N-Carbamoyl-L-aspartate + H+  (cytosol)
   Genes: WP_090666563.1 or WP_090671830.1

11. CTP synthase (glutamine), EC 6.3.4.2
   ATP + L-Glutamine + H2O + UTP -> ADP + CTP + L-Glutamate + 2 H+ + Phosphate  (cytosol)
   Genes: WP_090670757.1

12. Dihydoorotic acid dehydrogenase (quinone8)
   (S)-Dihydroorotate + Ubiquinone-8 -> Orotate + Ubiquinol-8  (cytosol)
   Genes: WP_090667615.1

13. Orotate phosphoribosyltransferase, EC 2.4.2.10
   Orotidine 5'-phosphate + Diphosphate <-> Orotate + 5-Phospho-alpha-D-ribose 1-diphosphate  (cytosol)
   Genes: WP_090666229.1

14. Glutamine phosphoribosyldiphosphate amidotransferase, EC 2.4.2.14
   L-Glutamine + H2O + 5-Phospho-alpha-D-ribose 1-diphosphate -> L-Glutamate + Diphosphate + 5-Phospho-beta-D-ribosylamine  (cytosol)
   Genes: WP_090668375.1

15. Phosphoribosylglycinamide synthase, EC 6.3.4.13
   ATP + Glycine + 5-Phospho-beta-D-ribosylamine <-> ADP + N1-(5-Phospho-D-ribosyl)glycinamide + H+ + Phosphate  (cytosol)
   Genes: WP_090666456.1

16. GAR transformylase-T, EC 2.1.2.-
   ATP + Formate + N1-(5-Phospho-D-ribosyl)glycinamide -> ADP + N2-Formyl-N1-(5-phospho-D-ribosyl)glycinamide + H+ + Phosphate  (cytosol)
   Genes: WP_090666547.1

17. Dihydroorotic acid (menaquinone-8)
   (S)-Dihydroorotate + Menaquinone 8 -> Menaquinol 8 + Orotate  (cytosol)
   Genes: WP_090667615.1

18. Dihydoorotic acid dehydrogenase  irreversible, EC 1.3.99.11
   (S)-Dihydroorotate + O2 -> Hydrogen peroxide + Orotate  (cytosol)
   Genes: WP_090667615.1

19. IMP dehydrogenase, EC 1.1.1.205
   H2O + IMP + NAD+ -> H+ + NADH + Xanthosine 5'-phosphate  (cytosol)
   Genes: WP_090665928.1 or WP_090668675.1 or WP_090670640.1

20. GMP synthase, EC 6.3.5.2
   ATP + Ammonium + Xanthosine 5'-phosphate -> AMP + GMP + 2 H+ + Diphosphate  (cytosol)
   Genes: WP_090668113.1

21. GMP synthase, EC 6.3.5.2
   ATP + L-Glutamine + H2O + Xanthosine 5'-phosphate -> AMP + L-Glutamate + GMP + 2 H+ + Diphosphate  (cytosol)
   Genes: WP_090668113.1 or WP_090670637.1

22. Orotidine-5'-phosphate decarboxylase, EC 4.1.1.23
   H+ + Orotidine 5'-phosphate -> CO2 + UMP  (cytosol)
   Genes: WP_090666148.1

23. Phosphoribosylaminoimidazolesuccinocarboxamide synthase, EC 6.3.2.6
   5-amino-1-(5-phospho-D-ribosyl)imidazole-4-carboxylate + L-Aspartate + ATP -> (S)-2-[5-Amino-1-(5-phospho-D-ribosyl)imidazole-4-carboxamido]succinate + ADP + H+ + Phosphate  (cytosol)
   Genes: WP_090671951.1

Subsystem: Purine and Pyrimidine Biosynthesis